Ligand: Os01g0944700
Organism: Oryza sativa Japonica Group

Receptors in cell-cell communication lists:
1. MSBP1 (Membrane steroid-binding protein 1): listed by PlantPhoneDB; from orthologs